# Limonene and pinene degradation - Ahniella affigens
KEGG pathway xba00903
Organism: Ahniella affigens (Prokaryotes > Bacteria > other Gammaproteobacteria > Ahniella)
Genes are placed on KEGG's reference pathway by orthology. The organism may not use every step.
Class: Metabolism > Metabolism of terpenoids and polyketides

Reactions
- (3S,6R)-6-Isopropenyl-3-methyl-2-oxo-oxepanone => (5R)-6-Hydroxy-5-isopropenyl-2-methylhexanoate. (3S,6R)-6-Isopropenyl-3-methyl-2-oxo-oxepanone + H2O <=> (5R)-6-Hydroxy-5-isopropenyl-2-methylhexanoate (R06391, EC 3.1.1.83). Catalysed by epsilon-lactone hydrolase: C7S18_02135.
- (4R,7R)-4-Isopropenyl-7-methyl-2-oxo-oxepanone => (3R)-6-Hydroxy-3-isopropenyl-heptanoate. (4R,7R)-4-Isopropenyl-7-methyl-2-oxo-oxepanone + H2O <=> (3R)-6-Hydroxy-3-isopropenyl-heptanoate (R06390, EC 3.1.1.83). Catalysed by epsilon-lactone hydrolase: C7S18_02135.
- (3S,6S)-6-Isopropenyl-3-methyl-2-oxo-oxepanone => (5S)-6-Hydroxy-5-isopropenyl-2-methylhexanoate. (3S,6S)-6-Isopropenyl-3-methyl-2-oxo-oxepanone + H2O <=> (5S)-6-Hydroxy-5-isopropenyl-2-methylhexanoate (R06393, EC 3.1.1.83). Catalysed by epsilon-lactone hydrolase: C7S18_02135.
- (4S,7R)-4-Isopropenyl-7-methyl-2-oxo-oxepanone => (3S)-6-Hydroxy-3-isopropenyl-heptanoate. (4S,7R)-4-Isopropenyl-7-methyl-2-oxo-oxepanone + H2O <=> (3S)-6-Hydroxy-3-isopropenyl-heptanoate (R06392, EC 3.1.1.83). Catalysed by epsilon-lactone hydrolase: C7S18_02135.
